MapMan bin: Enzyme classification > EC_1 oxidoreductases > EC_1 > 3 oxidoreductase acting on CH-CH group of donor
Species: Galdieria sulphuraria
Database: MapMan bin assignment (Mercator4 X4, Ensembl Plants 39)
Identifier: 50.1.3
Parent bin: Enzyme classification > EC_1 oxidoreductases

Genes assigned to this bin (12):
- Gasu_17480 (oxidoreductase, zinc-binding dehydrogenase family protein)
- Gasu_26190 (oxidoreductase, zinc-binding dehydrogenase family protein)
- Gasu_29780 (NADPH2:quinone reductase)
- Gasu_54250 (NADPH2 dehydrogenase-like protein)
- Gasu_09350 (NADPH2:quinone reductase)
- Gasu_45590 (glutaryl-CoA dehydrogenase)
- Gasu_34350 (mitochondrial trans-2-enoyl-CoA reductase)
- Gasu_62320 (dihydroorotate oxidase)
- Gasu_14610 (coproporphyrinogen III oxidase)
- Gasu_59510 (acyl-CoA dehydrogenase, mitochondrial precursor)
- Gasu_17150 (butyryl-CoA dehydrogenase)
- Gasu_27510 (NADPH2:quinone reductase)
